L-valine biosynthesis in Liquorilactobacillus nagelii

Class: Amino-acid biosynthesis. Proteins placed by automatic annotation (unreviewed entries).

Sub-pathway: L-valine from pyruvate
Step 4 of 4: branched-chain-amino-acid transaminase (EC 2.6.1.42). Genes: BSQ50_08635 (A0A3S6QWQ4)
  L-leucine + 2-oxoglutarate = 4-methyl-2-oxopentanoate + L-glutamate [RHEA:18321]
  L-valine + 2-oxoglutarate = 3-methyl-2-oxobutanoate + L-glutamate [RHEA:24813]
  L-isoleucine + 2-oxoglutarate = (S)-3-methyl-2-oxopentanoate + L-glutamate [RHEA:24801]
